Organism: Oryza sativa japonica
Source: OryzaCyc PMN 17 (computationally predicted pathway/genome database)

Reactions in order:
1. S-adenosyl-L-methionine + 5-amino-1-(5-phospho-β-D-ribosyl)imidazole => 4-amino-2-methyl-5-(phosphooxymethyl)pyrimidine + 5'-deoxyadenosine + L-methionine + formate + carbon monoxide + 3 H+ (EC 4.1.99.17)
   enzyme: phosphomethylpyrimidine synthase, encoded by Os03g0679700
2. 4-amino-2-methyl-5-(phosphooxymethyl)pyrimidine + ATP => 4-amino-2-methyl-5-(diphosphooxymethyl)pyrimidine + ADP (EC 2.7.4.7)
   no enzyme is linked to this step in the database
3. glycine + a [protein]-L-cysteine + NAD+ => ADP-5-ethyl-4-methylthiazole-2-carboxylate + nicotinamide + a [protein]-2-aminoprop-2-enoate + 3 H2O + 2 H+ (EC 2.4.2.60)
   enzyme: cysteine-dependent adenosine diphosphate thiazole synthase, encoded by Os07g0529600
4. ADP-5-ethyl-4-methylthiazole-2-carboxylate + H2O => AMP + 4-methyl-5-(2-phosphooxyethyl)thiazole + CO2 + H+
   no enzyme is linked to this step in the database
5. 4-methyl-5-(2-phosphooxyethyl)thiazole + 4-amino-2-methyl-5-(diphosphooxymethyl)pyrimidine + H+ => thiamine phosphate + pyrophosphate (EC 2.5.1.3)
   enzyme: thiamine phosphate synthase, encoded by Os02g0187500, Os06g0638200, Os04g0479700, Os12g0192500
6. thiamine phosphate + H2O => thiamine + phosphate (EC 3.1.3.100)
   no enzyme is linked to this step in the database
7. thiamine + ATP => H+ + thiamine pyrophosphate + AMP (EC 2.7.6.2)
   enzyme: thiamine diphosphokinase, encoded by Os05g0367400, Os01g0931400, Os01g0356500

Genes (9): Os03g0679700, Os07g0529600, Os02g0187500, Os06g0638200, Os04g0479700, Os12g0192500, Os05g0367400, Os01g0931400, Os01g0356500

Pathway name: superpathway of thiamine pyrophosphate biosynthesis III (eukaryotes)

Identifier: THISYNARA-PWY
Pathway class: Thiamine Biosynthesis
Sub-pathways: thiazole component of thiamine pyrophosphate biosynthesis III; thiamine pyrophosphate biosynthesis IV (eukaryotes); 4-amino-2-methyl-5-diphosphomethylpyrimidine biosynthesis I
